Organism: Lynx pardinus. Proteins placed by automatic annotation (unreviewed entries).

Sub-pathway: D-glyceraldehyde 3-phosphate and acetaldehyde from 2-deoxy-alpha-D-ribose 1-phosphate
Step 2 of 2: deoxyribose-phosphate aldolase (EC 4.1.2.4). Genes: LYPA_23C007343 (A0A485P012)
  2-deoxy-D-ribose 5-phosphate = D-glyceraldehyde 3-phosphate + acetaldehyde [RHEA:12821]

Pathway: 2-deoxy-D-ribose 1-phosphate degradation (carbohydrate degradation) in Lynx pardinus.
